FAD biosynthesis in Pontibacter virosus

Class: Cofactor biosynthesis. Proteins placed by automatic annotation (unreviewed entries).

Sub-pathway: FAD from FMN
Step 1 of 1: FAD synthase (EC 2.7.7.2); riboflavin kinase (EC 2.7.1.26). Genes: C8E01_11312 (A0A2U1ARJ2)
  FMN + ATP + H(+) = FAD + diphosphate [RHEA:17237]
  riboflavin + ATP = FMN + ADP + H(+) [RHEA:14357]
